Organism: Slackia exigua ATCC 700122. Proteins placed by automatic annotation (unreviewed entries).

Sub-pathway: carbamoyl phosphate from L-arginine
Step 1 of 2: arginine deiminase (EC 3.5.3.6). Genes: arcA (HMPREF0762_00628, D0WFM9)
  L-arginine + H2O = L-citrulline + NH4(+) [RHEA:19597]

Pathway: L-arginine degradation via ADI pathway (amino-acid degradation) in Slackia exigua ATCC 700122.
